Pathway: Pentose and glucuronate interconversions - Thermosulfuriphilus ammonigenes
KEGG pathway tav00040
Organism: Thermosulfuriphilus ammonigenes (Prokaryotes > Bacteria > Thermodesulfobacteriota > Thermosulfuriphilus)
Genes are placed on KEGG's reference pathway by orthology. The organism may not use every step.
Class: Metabolism > Carbohydrate metabolism

Reactions
  UDP-glucose <=> UDP-glucuronate. UDP-glucose + H2O + 2 NAD+ <=> UDP-glucuronate + 2 NADH + 2 H+ (R00286, EC 1.1.1.22). Catalysed by UDPglucose 6-dehydrogenase: G4V39_02930.
  D-Glucose 1-phosphate => UDP-glucose. UTP + D-Glucose 1-phosphate <=> Diphosphate + UDP-glucose (R00289, EC 2.7.7.9). Catalysed by UTP--glucose-1-phosphate uridylyltransferase: galU (G4V39_05120).
  2,5-Dioxopentanoate => 2-Oxoglutarate. 2,5-Dioxopentanoate + NAD+ + H2O <=> 2-Oxoglutarate + NADH + H+ (R11768, EC 1.2.1.-). Catalysed by alpha-ketoglutaric semialdehyde dehydrogenase: G4V39_08730.
  D-Ribulose 5-phosphate <=> D-Xylulose 5-phosphate (R01529, EC 5.1.3.1). Catalysed by ribulose-phosphate 3-epimerase: G4V39_04100.
  D-Ribulose 1-phosphate <=> Glycerone phosphate + Glycolaldehyde (R12696, EC 4.1.2.17). Catalysed by L-fuculose-phosphate aldolase: G4V39_05775.
